Cysteine and methionine metabolism - Phytophthora sojae
KEGG pathway psoj00270
Organism: Phytophthora sojae (Eukaryotes > Protists > Stramenopiles > Oomycetes)
Genes are placed on KEGG's reference pathway by orthology. The organism may not use every step.
Class: Metabolism > Amino acid metabolism

Cysteine and methionine are sulfur-containing amino acids. Cysteine is synthesized from serine through different pathways in different organism groups. In bacteria and plants, cysteine is converted from serine (via acetylserine) by transfer of hydrogen sulfide. In animals, methionine-derived homocysteine is used as sulfur source and its condensation product with serine (cystathionine) is converted to cysteine. Cysteine is metabolized to pyruvate in multiple routes. Methionine is an essential amino acid, which animals cannot synthesize. In bacteria and plants, methionine is synthesized from aspartate. S-Adenosylmethionine (SAM), synthesized from methionine and ATP, is a methyl group donor in many important transfer reactions including DNA methylation for regulation of gene expression. SAM may also be used to regenerate methionine in the methionine salvage pathway.

Cysteine biosynthesis, homocysteine + serine => cysteine (module M00338, complete in this genome):
1. L-Serine + L-Homocysteine => L-Cystathionine. L-Serine + L-Homocysteine <=> L-Cystathionine + H2O (R01290, EC 4.2.1.22). Catalysed by cystathionine beta-synthase: PHYSODRAFT_301600, PHYSODRAFT_301616, PHYSODRAFT_314387.
2. L-Cystathionine <=> L-Cysteine. L-Cystathionine + H2O <=> L-Cysteine + Ammonia + 2-Oxobutanoate (R01001, EC 4.4.1.1). Catalysed by cystathionine gamma-lyase: PHYSODRAFT_299659.

Methionine biosynthesis, aspartate => homoserine => methionine (module M00017, partly present):
1. L-Aspartate => 4-Phospho-L-aspartate. ATP + L-Aspartate <=> ADP + 4-Phospho-L-aspartate (R00480, EC 2.7.2.4). Catalysed by bifunctional aspartokinase / homoserine dehydrogenase 1: PHYSODRAFT_347295.
2. 4-Phospho-L-aspartate => L-Aspartate 4-semialdehyde. Reaction R02291. No gene is listed for this step.
3. L-Aspartate 4-semialdehyde <=> L-Homoserine. L-Homoserine + NAD+ <=> L-Aspartate 4-semialdehyde + NADH + H+ (R01773, EC 1.1.1.3). Catalysed by bifunctional aspartokinase / homoserine dehydrogenase 1: PHYSODRAFT_347295. Alternatively: L-Homoserine + NADP+ <=> L-Aspartate 4-semialdehyde + NADPH + H+ (R01775, EC 1.1.1.3). Catalysed by bifunctional aspartokinase / homoserine dehydrogenase 1: PHYSODRAFT_347295.
4. L-Homoserine <=> O-Succinyl-L-homoserine. Succinyl-CoA + L-Homoserine <=> CoA + O-Succinyl-L-homoserine (R01777, EC 2.3.1.46). Catalysed by homoserine O-acetyltransferase/O-succinyltransferase: PHYSODRAFT_495085.
5. O-Succinyl-L-homoserine => L-Cystathionine. O-Succinyl-L-homoserine + L-Cysteine <=> L-Cystathionine + Succinate (R03260, EC 2.5.1.48). Catalysed by cystathionine gamma-synthase: PHYSODRAFT_552553.
6. From the product of step 3: L-Homoserine => O-Phospho-L-homoserine. ATP + L-Homoserine <=> ADP + O-Phospho-L-homoserine (R01771, EC 2.7.1.39). Catalysed by homoserine kinase: PHYSODRAFT_560889.
7. O-Phospho-L-homoserine => L-Cystathionine. Reaction R13363. No gene is listed for this step.
8. L-Cystathionine => L-Homocysteine. L-Cystathionine + H2O <=> L-Homocysteine + Ammonia + Pyruvate (R01286, EC 4.4.1.13). Catalysed by kynurenine---oxoglutarate transaminase / cysteine-S-conjugate beta-lyase / glutamine---phenylpyruvate transaminase: PHYSODRAFT_492501, PHYSODRAFT_552309; cysteine-S-conjugate beta-lyase: PHYSODRAFT_559054.
9. L-Homocysteine => L-Methionine. 5-Methyltetrahydrofolate + L-Homocysteine <=> Tetrahydrofolate + L-Methionine (R00946, EC 2.1.1.13). Catalysed by 5-methyltetrahydrofolate--homocysteine methyltransferase: PHYSODRAFT_313428. Alternatively: 5-Methyltetrahydropteroyltri-L-glutamate + L-Homocysteine <=> Tetrahydropteroyltri-L-glutamate + L-Methionine (R04405, EC 2.1.1.14). Catalysed by 5-methyltetrahydropteroyltriglutamate--homocysteine methyltransferase: PHYSODRAFT_471713.

Methionine degradation (module M00035, partly present):
1. L-Methionine => S-Adenosyl-L-methionine. Orthophosphate + Diphosphate + S-Adenosyl-L-methionine <=> ATP + L-Methionine + H2O (R00177, EC 2.5.1.6). Catalysed by S-adenosylmethionine synthetase: PHYSODRAFT_285996.
2. S-Adenosyl-L-methionine => S-Adenosyl-L-homocysteine. Reaction R04858. No gene is listed for this step.
3. S-Adenosyl-L-homocysteine => L-Homocysteine. S-Adenosyl-L-homocysteine + H2O <=> Adenosine + L-Homocysteine (R00192, EC 3.13.2.1). Catalysed by adenosylhomocysteinase: PHYSODRAFT_347096.
4. L-Serine + L-Homocysteine => L-Cystathionine. Reaction R01290 (PHYSODRAFT_301600, PHYSODRAFT_301616, PHYSODRAFT_314387), as in step 1 of module M00338.

Further reactions:
- S-Adenosyl-L-methionine => S-Adenosylmethioninamine. S-Adenosyl-L-methionine + H+ <=> S-Adenosylmethioninamine + CO2 (R00178, EC 4.1.1.50). Catalysed by S-adenosylmethionine decarboxylase: PHYSODRAFT_308542.
- S-Adenosylmethioninamine => 5'-Methylthioadenosine. S-Adenosylmethioninamine + Putrescine <=> 5'-Methylthioadenosine + Spermidine (R01920, EC 2.5.1.16). Catalysed by spermidine synthase: PHYSODRAFT_477587.
- S-Methyl-5-thio-D-ribulose 1-phosphate => 2,3-Diketo-5-methylthiopentyl-1-phosphate. S-Methyl-5-thio-D-ribulose 1-phosphate <=> 2,3-Diketo-5-methylthiopentyl-1-phosphate + H2O (R07392, EC 4.2.1.109). Catalysed by methylthioribulose 1-phosphate dehydratase / enolase-phosphatase E1: PHYSODRAFT_313033.
- 2,3-Diketo-5-methylthiopentyl-1-phosphate => 1,2-Dihydroxy-5-(methylthio)pent-1-en-3-one. 2,3-Diketo-5-methylthiopentyl-1-phosphate + H2O <=> 1,2-Dihydroxy-5-(methylthio)pent-1-en-3-one + Orthophosphate (R07395, EC 3.1.3.77). Catalysed by methylthioribulose 1-phosphate dehydratase / enolase-phosphatase E1: PHYSODRAFT_313033.
- 4-Methylthio-2-oxobutanoic acid => L-Methionine. 4-Methylthio-2-oxobutanoic acid + L-Glutamate <=> L-Methionine + 2-Oxoglutarate (R07396, EC 2.6.1.5). Catalysed by tyrosine aminotransferase: PHYSODRAFT_321944, PHYSODRAFT_537941.
- O-Acetyl-L-serine + Hydrogen sulfide => L-Cysteine. O-Acetyl-L-serine + Hydrogen sulfide <=> L-Cysteine + Acetate (R00897, EC 2.5.1.47). Catalysed by cysteine synthase: PHYSODRAFT_284757, PHYSODRAFT_318314, PHYSODRAFT_354912, PHYSODRAFT_354913, PHYSODRAFT_523024.
- 5'-Methylthioadenosine => 5'-S-Methyl-5'-thioinosine. 5'-Methylthioadenosine + H2O <=> 5'-S-Methyl-5'-thioinosine + Ammonia (R09660, EC 3.5.4.31). Catalysed by 5-methylthioadenosine/S-adenosylhomocysteine deaminase: PHYSODRAFT_322116, PHYSODRAFT_348181.
- S-Inosyl-L-homocysteine => S-Adenosyl-L-homocysteine. S-Adenosyl-L-homocysteine + H2O <=> S-Inosyl-L-homocysteine + Ammonia (R00193, EC 3.5.4.28). Catalysed by 5-methylthioadenosine/S-adenosylhomocysteine deaminase: PHYSODRAFT_322116, PHYSODRAFT_348181.
- L-Homoserine => O-Acetyl-L-homoserine. Acetyl-CoA + L-Homoserine <=> CoA + O-Acetyl-L-homoserine (R01776, EC 2.3.1.31). Catalysed by homoserine O-acetyltransferase/O-succinyltransferase: PHYSODRAFT_495085.
- O-Acetyl-L-homoserine => L-Homocysteine. O-Acetyl-L-homoserine + Thiosulfate + Thioredoxin + H+ <=> L-Homocysteine + Sulfite + Thioredoxin disulfide + Acetate (R02026). Catalysed by cystathionine gamma-synthase: PHYSODRAFT_552553.
- O-Acetyl-L-homoserine => L-Cystathionine. O-Acetyl-L-homoserine + L-Cysteine <=> L-Cystathionine + Acetate (R03217, EC 2.5.1.48). Catalysed by cystathionine gamma-synthase: PHYSODRAFT_552553.
- O-Succinyl-L-homoserine => 2-Oxobutanoate. O-Succinyl-L-homoserine + H2O <=> 2-Oxobutanoate + Succinate + Ammonia (R00999, EC 2.5.1.48). Catalysed by cystathionine gamma-synthase: PHYSODRAFT_552553.
- 2-Oxobutanoate <=> (S)-2-Aminobutanoate. (S)-2-Aminobutanoate + 2-Oxoglutarate <=> 2-Oxobutanoate + L-Glutamate (R10991, EC 2.6.1.42). Catalysed by branched-chain amino acid aminotransferase: PHYSODRAFT_349622.
- (S)-2-Aminobutanoate => gamma-L-Glutamyl-L-2-aminobutyrate. ATP + L-Glutamate + (S)-2-Aminobutanoate <=> ADP + Orthophosphate + gamma-L-Glutamyl-L-2-aminobutyrate (R10993, EC 6.3.2.2). Catalysed by glutamate---cysteine ligase catalytic subunit: PHYSODRAFT_348222.
- gamma-L-Glutamyl-L-2-aminobutyrate => Ophthalmate. ATP + gamma-L-Glutamyl-L-2-aminobutyrate + Glycine <=> ADP + Orthophosphate + Ophthalmate (R10994, EC 6.3.2.3). Catalysed by glutathione synthase: PHYSODRAFT_499593.
- O-Succinyl-L-homoserine => L-Homocysteine. O-Succinyl-L-homoserine + Hydrogen sulfide <=> L-Homocysteine + Succinate (R01288, EC 2.5.1.48). Catalysed by cystathionine gamma-synthase: PHYSODRAFT_552553.
- L-Cysteine <=> Pyruvate. L-Cysteine + H2O <=> Hydrogen sulfide + Pyruvate + Ammonia (R00782, EC 4.4.1.1, 4.4.1.13). Catalysed by kynurenine---oxoglutarate transaminase / cysteine-S-conjugate beta-lyase / glutamine---phenylpyruvate transaminase: PHYSODRAFT_492501, PHYSODRAFT_552309; cystathionine gamma-lyase: PHYSODRAFT_299659; cysteine-S-conjugate beta-lyase: PHYSODRAFT_559054.
- L-Cysteine => 3-Sulfino-L-alanine. L-Cysteine + Oxygen <=> 3-Sulfino-L-alanine (R00893, EC 1.13.11.20). Catalysed by cysteine dioxygenase: PHYSODRAFT_476031.
- 3-Sulfino-L-alanine => 3-Sulfinylpyruvate. 3-Sulfino-L-alanine + 2-Oxoglutarate <=> 3-Sulfinylpyruvate + L-Glutamate (R02619, EC 2.6.1.1). Catalysed by aspartate aminotransferase, mitochondrial: PHYSODRAFT_284595.
- L-Cysteine <=> Mercaptopyruvate. L-Cysteine + 2-Oxoglutarate <=> Mercaptopyruvate + Glutamate (R00896, EC 2.6.1.1). Catalysed by aspartate aminotransferase, mitochondrial: PHYSODRAFT_284595.
- L-Cysteate <=> 3-Sulfopyruvate. L-Cysteate + 2-Oxoglutarate <=> 3-Sulfopyruvate + L-Glutamate (R02433, EC 2.6.1.1). Catalysed by aspartate aminotransferase, mitochondrial: PHYSODRAFT_284595.
- D-Cysteine => Pyruvate. D-Cysteine + H2O <=> Hydrogen sulfide + Ammonia + Pyruvate (R01874, EC 4.4.1.15). Catalysed by D-cysteine desulfhydrase: PHYSODRAFT_309478.
- L-Cystine => Thiocysteine. L-Cystine + H2O <=> Pyruvate + Ammonia + Thiocysteine (R02408, EC 4.4.1.1, 4.4.1.13). Catalysed by kynurenine---oxoglutarate transaminase / cysteine-S-conjugate beta-lyase / glutamine---phenylpyruvate transaminase: PHYSODRAFT_492501, PHYSODRAFT_552309; cystathionine gamma-lyase: PHYSODRAFT_299659; cysteine-S-conjugate beta-lyase: PHYSODRAFT_559054.
- O-Phospho-L-serine => L-Cysteine. O-Phospho-L-serine + Hydrogen sulfide <=> L-Cysteine + Orthophosphate (R07274, EC 2.5.1.47). Catalysed by cysteine synthase: PHYSODRAFT_284757, PHYSODRAFT_318314, PHYSODRAFT_354912, PHYSODRAFT_354913, PHYSODRAFT_523024.
- 1-Aminocyclopropane-1-carboxylate => 2-Oxobutanoate. 1-Aminocyclopropane-1-carboxylate + H2O <=> 2-Oxobutanoate + Ammonia (R00997, EC 3.5.99.7). Catalysed by 1-aminocyclopropane-1-carboxylate deaminase: PHYSODRAFT_566503.
- L-Methionine S-oxide => L-Methionine. L-Methionine + Thioredoxin disulfide + H2O <=> L-Methionine S-oxide + Thioredoxin (R02025, EC 1.8.4.14). Catalysed by L-methionine (R)-S-oxide reductase: PHYSODRAFT_559695.
- (2R)-3-Sulfolactate <=> 3-Sulfopyruvate. (2R)-3-Sulfolactate + NAD+ <=> 3-Sulfopyruvate + NADH + H+ (R07136, EC 1.1.1.37). Catalysed by malate dehydrogenase: PHYSODRAFT_358973; malate dehydrogenase: PHYSODRAFT_286325.

Modules complete in this genome:
- Cysteine biosynthesis, homocysteine + serine => cysteine (M00338)
